Dimethylallyl diphosphate biosynthesis in Nephromyces sp. MMRI

Class: Isoprenoid biosynthesis. Proteins placed by automatic annotation (unreviewed entries).

Other members. Genes: A0A3S8V3F2, A0A3S8V3F7
